Organism: Gossypium aridum. Proteins placed by automatic annotation (unreviewed entries).

Member: deoxyhypusine monooxygenase (EC 1.14.99.29). Genes: Goari_017001 (A0A7J8WK83)
  [eIF5A protein]-deoxyhypusine + AH2 + O2 = [eIF5A protein]-hypusine + A + H2O [RHEA:14101]

Pathway: eIF5A hypusination (protein modification) in Gossypium aridum.
